Menaquinone biosynthesis in Streptomyces resistomycificus

Class: Quinol/quinone metabolism. Proteins placed by automatic annotation (unreviewed entries).

Sub-pathway: menaquinol from 1,4-dihydroxy-2-naphthoate
Step 2 of 2: demethylmenaquinone methyltransferase (EC 2.1.1.163). Genes: menG (ADK37_39340, A0A0L8KRF7)
  a 2-demethylmenaquinol + S-adenosyl-L-methionine = a menaquinol + S-adenosyl-L-homocysteine + H(+) [RHEA:42640]

Not placed at a step:
Member: futalosine hydrolase (EC 3.2.2.26). Genes: mqnB (ADK37_20865, A0A0L8L767)
  futalosine + H2O = dehypoxanthine futalosine + hypoxanthine [RHEA:25904]
Member: aminodeoxyfutalosine synthase (EC 2.5.1.120). Genes: mqnE (ADK37_39435, A0A0L8KRD3)
  3-[(1-carboxyvinyl)-oxy]benzoate + S-adenosyl-L-methionine + H2O = 6-amino-6-deoxyfutalosine + hydrogencarbonate + L-methionine + H(+) [RHEA:33075]
Member: cyclic dehypoxanthinyl futalosine synthase (EC 1.21.98.1). Genes: mqnC (ADK37_39360, A0A0L8KRB4)
  dehypoxanthine futalosine + S-adenosyl-L-methionine = cyclic dehypoxanthinylfutalosinate + 5'-deoxyadenosine + L-methionine + H(+) [RHEA:33083]
Member: 5,8-dihydroxy-2-naphthoate synthase (EC 4.1.99.29). Genes: mqnD (ADK37_20860, A0A0L8L7D9)
  cyclic dehypoxanthinylfutalosinate = 1,4-dihydroxy-6-naphthoate + dihydroxyacetone [RHEA:33087]
Member: chorismate dehydratase (EC 4.2.1.151). Genes: mqnA (ADK37_39375, A0A0L8KRA5)
  chorismate = 3-[(1-carboxyvinyl)-oxy]benzoate + H2O [RHEA:40051]
